EMBL GEMs Streptomyces pathocidini NRRL B 24287: Cofactor and Prosthetic Group Biosynthesis
Organism: Streptomyces pathocidini NRRL B 24287
118 reactions and 102 genes.
The model file names no subsystems; reactions are grouped by the subsystem or pathway that their identifiers have in BiGG, VMH, KEGG or MetaCyc, so a group may be only a fragment of its pathway.

1. 4-amino-4-deoxychorismate synthase (ADCS), EC 2.6.1.85
   Chorismate + L-Glutamine => 4-amino-4-deoxychorismate + L-Glutamate  (cytosol)

2. 4-aminobenzoate synthase (ADCL), EC 4.1.3.38
   4-amino-4-deoxychorismate => 4-Aminobenzoate + H+ + Pyruvate  (cytosol)
   Genes: WP_055470630.1

3. Dihydropteroate synthase (DHPS2), EC 2.5.1.15
   4-Aminobenzoate + 6-hydroxymethyl-dihydropterin pyrophosphate => Dihydropteroate + Diphosphate  (cytosol)
   Genes: WP_055470885.1

4. Dihydrofolate synthase (DHFS), EC 6.3.2.17
   ATP + Dihydropteroate + L-Glutamate => ADP + 7,8-Dihydrofolate + H+ + Phosphate  (cytosol)
   Genes: WP_055473455.1

5. Dihydrofolate reductase (DHFR), EC 1.5.1.3
   7,8-Dihydrofolate + H+ + Nicotinamide adenine dinucleotide phosphate - reduced <=> Nicotinamide adenine dinucleotide phosphate + 5,6,7,8-Tetrahydrofolate  (cytosol)
   Genes: WP_055472921.1

6. 1-deoxy-D-xylulose 5-phosphate synthase (DXPS), EC 2.2.1.7
   Glyceraldehyde 3-phosphate + H+ + Pyruvate => CO2 + 1-deoxy-D-xylulose 5-phosphate  (cytosol)
   Genes: WP_055470761.1 or WP_055472387.1

7. 1-deoxy-D-xylulose reductoisomerase (DXPRIi), EC 1.1.1.267
   1-deoxy-D-xylulose 5-phosphate + H+ + Nicotinamide adenine dinucleotide phosphate - reduced => 2-C-methyl-D-erythritol 4-phosphate + Nicotinamide adenine dinucleotide phosphate  (cytosol)
   Genes: WP_055473769.1

8. 2-C-methyl-D-erythritol 4-phosphate cytidylyltransferase (MEPCT), EC 2.7.7.60
   2-C-methyl-D-erythritol 4-phosphate + CTP + H+ => 4-(cytidine 5'-diphospho)-2-C-methyl-D-erythritol + Diphosphate  (cytosol)
   Genes: WP_055471082.1

9. 4-(cytidine 5'-diphospho)-2-C-methyl-D-erythritol kinase (CDPMEK), EC 2.7.1.148
   4-(cytidine 5'-diphospho)-2-C-methyl-D-erythritol + ATP => 2-phospho-4-(cytidine 5'-diphospho)-2-C-methyl-D-erythritol + ADP + H+  (cytosol)
   Genes: WP_079101406.1

10. 2-C-methyl-D-erythritol 2,4-cyclodiphosphate synthase (MECDPS), EC 4.6.1.12
   2-phospho-4-(cytidine 5'-diphospho)-2-C-methyl-D-erythritol => 2-C-methyl-D-erythritol 2,4-cyclodiphosphate + CMP  (cytosol)
   Genes: WP_055471081.1

11. 2C-methyl-D-erythritol 2,4 cyclodiphosphate dehydratase (MECDPDH2)
   2-C-methyl-D-erythritol 2,4-cyclodiphosphate + Nicotinamide adenine dinucleotide - reduced => 1-hydroxy-2-methyl-2-(E)-butenyl 4-diphosphate + H2O + Nicotinamide adenine dinucleotide  (cytosol)
   Genes: WP_055473767.1

12. 1-hydroxy-2-methyl-2-(E)-butenyl 4-diphosphate reductase (dmpp) (DMPPS), EC 1.17.1.2
   H+ + 1-hydroxy-2-methyl-2-(E)-butenyl 4-diphosphate + Nicotinamide adenine dinucleotide - reduced => Dimethylallyl diphosphate + H2O + Nicotinamide adenine dinucleotide  (cytosol)
   Genes: WP_055470762.1 or WP_055471768.1 or WP_055472708.1

13. Dimethylallyltranstransferase (DMATT), EC 2.5.1.1
   Dimethylallyl diphosphate + Isopentenyl diphosphate => Geranyl diphosphate + Diphosphate  (cytosol)
   Genes: WP_079101555.1

14. Geranyltranstransferase (GRTT), EC 2.5.1.10
   Geranyl diphosphate + Isopentenyl diphosphate => Farnesyl diphosphate + Diphosphate  (cytosol)
   Genes: WP_055470158.1 or WP_055473476.1

15. Octaprenyl pyrophosphate synthase (OCTDPS), EC 2.5.1.90
   Farnesyl diphosphate + 5 Isopentenyl diphosphate => All-trans-Octaprenyl diphosphate + 5 Diphosphate  (cytosol)
   Genes: WP_055473909.1

16. 1,4-dihydroxy-2-naphthoate octaprenyltransferase (DHNAOT4), EC 2.5.1.74
   1,4-Dihydroxy-2-naphthoate + H+ + All-trans-Octaprenyl diphosphate => 2-Demethylmenaquinol 8 + CO2 + Diphosphate  (cytosol)
   Genes: WP_055470974.1 and WP_079101065.1

17. S-adenosylmethione:2-demthylmenaquinole methyltransferase (menaquinone 8) (AMMQLT8), EC 2.1.1.163
   2-Demethylmenaquinol 8 + S-Adenosyl-L-methionine => S-Adenosyl-L-homocysteine + H+ + Menaquinol 8  (cytosol)
   Genes: WP_055471767.1 or WP_055473059.1

18. Hydroxybenzoate octaprenyltransferase (HBZOPT), EC 2.5.1.39
   4-Hydroxybenzoate + All-trans-Octaprenyl diphosphate => 3-Octaprenyl-4-hydroxybenzoate + Diphosphate  (cytosol)

19. Octaprenyl-hydroxybenzoate decarboxylase (OPHBDC), EC 4.1.1.98
   3-Octaprenyl-4-hydroxybenzoate + H+ => 2-Octaprenylphenol + CO2  (cytosol)
   Genes: WP_055470973.1 or WP_079101065.1

20. 2-Octaprenylphenol hydroxylase (OPHHX)
   2-Octaprenylphenol + 0.5 O2 => 2-Octaprenyl-6-hydroxyphenol  (cytosol)
   Genes: WP_079101638.1

21. Isopentenyl-diphosphate D-isomerase (IPDDI), EC 5.3.3.2
   Isopentenyl diphosphate <=> Dimethylallyl diphosphate  (cytosol)
   Genes: WP_055471621.1 or WP_055473790.1

22. 1-hydroxy-2-methyl-2-(E)-butenyl 4-diphosphate reductase (ipdp) (IPDPS), EC 1.17.1.2
   H+ + 1-hydroxy-2-methyl-2-(E)-butenyl 4-diphosphate + Nicotinamide adenine dinucleotide - reduced => H2O + Isopentenyl diphosphate + Nicotinamide adenine dinucleotide  (cytosol)
   Genes: WP_055470762.1 or WP_055471768.1 or WP_055472708.1

23. Thiazole phosphate synthesis (THZPSN)
   ATP + L-Cysteine + 1-deoxy-D-xylulose 5-phosphate + L-Tyrosine => 4-Methyl-5-(2-phosphoethyl)-thiazole + L-Alanine + AMP + CO2 + H+ + H2O + Diphosphate + 4-Hydroxy-benzyl alcohol  (cytosol)
   Genes: WP_055470415.1 or WP_055470417.1

24. Thiamine-phosphate diphosphorylase (TMPPP), EC 2.5.1.3
   2-Methyl-4-amino-5-hydroxymethylpyrimidine diphosphate + 4-Methyl-5-(2-phosphoethyl)-thiazole + H+ => Diphosphate + Thiamin monophosphate  (cytosol)
   Genes: WP_055470412.1

25. Thiamine-phosphate kinase (TMPK), EC 2.7.4.16
   ATP + Thiamin monophosphate => ADP + Thiamine diphosphate  (cytosol)
   Genes: WP_055472353.1

26. Alanine transaminase (ALATA_L2)
   L-Alanine + Pyridoxal 5'-phosphate => Pyridoxamine 5'-phosphate + Pyruvate  (cytosol)
   Genes: WP_055471371.1

27. Hypothetical enyme (HYPOE), EC 3.1.3.74
   H2O + Pyridoxamine 5'-phosphate => Phosphate + Pyridoxamine  (cytosol)
   Genes: WP_055470203.1

28. Pyridoxamine 5'-phosphate oxidase (PYAM5PO), EC 1.4.3.5
   H2O + O2 + Pyridoxamine 5'-phosphate => Hydrogen peroxide + Ammonium + Pyridoxal 5'-phosphate  (cytosol)

29. D-alanine transaminase (ALATA_D2)
   D-Alanine + Pyridoxal 5'-phosphate => Pyridoxamine 5'-phosphate + Pyruvate  (cytosol)
   Genes: WP_055471371.1

30. Glutamyl-tRNA synthetase (GLUTRS), EC 6.1.1.24
   ATP + L-Glutamate + TRNA (Glu) => AMP + L-Glutamyl-tRNA(Glu) + Diphosphate  (cytosol)

31. Glutamyl-tRNA reductase (GLUTRR), EC 1.2.1.70
   L-Glutamyl-tRNA(Glu) + H+ + Nicotinamide adenine dinucleotide phosphate - reduced => L-Glutamate 1-semialdehyde + Nicotinamide adenine dinucleotide phosphate + TRNA (Glu)  (cytosol)
   Genes: WP_055471670.1

32. Glutamate-1-semialdehyde aminotransferase (G1SAT), EC 5.4.3.8
   L-Glutamate 1-semialdehyde <=> 5-Amino-4-oxopentanoate  (cytosol)
   Genes: WP_055472861.1 or WP_079101318.1

33. Porphobilinogen synthase (PPBNGS), EC 4.2.1.24
   2 5-Amino-4-oxopentanoate => H+ + 2 H2O + Porphobilinogen  (cytosol)
   Genes: WP_055471688.1

34. Hydroxymethylbilane synthase (HMBS), EC 4.3.1.8
   H2O + 4 Porphobilinogen => Hydroxymethylbilane + 4 Ammonium  (cytosol)
   Genes: WP_055471687.1

35. Uroporphyrinogen-III synthase (UPP3S), EC 4.2.1.75
   Hydroxymethylbilane => H2O + Uroporphyrinogen III  (cytosol)
   Genes: WP_079101198.1

36. Uroporphyrinogen methyltransferase (UPP3MT), EC 2.1.1.107
   2 S-Adenosyl-L-methionine + Uroporphyrinogen III => 2 S-Adenosyl-L-homocysteine + Dihydrosirohydrochlorin + H+  (cytosol)
   Genes: WP_079101242.1

37. Sirohydrochlorin dehydrogenase (NAD) (SHCHD2), EC 1.3.1.76
   Dihydrosirohydrochlorin + Nicotinamide adenine dinucleotide => H+ + Nicotinamide adenine dinucleotide - reduced + Sirohydrochlorin  (cytosol)
   Genes: WP_079101242.1

38. Sirohydrochlorin ferrochelatase (SHCHF), EC 4.99.1.4
   Fe2+ + Sirohydrochlorin => 3 H+ + Siroheme  (cytosol)
   Genes: WP_079101242.1

39. SHCHD3
   Dihydrosirohydrochlorin + Nicotinamide adenine dinucleotide => H+ + Nicotinamide adenine dinucleotide - reduced + Sirohydrochlorin 2  (cytosol)
   Genes: WP_079101242.1

40. Uroporphyrinogen decarboxylase (uroporphyrinogen III) (UPPDC1), EC 4.1.1.37
   4 H+ + Uroporphyrinogen III => 4 CO2 + Coproporphyrinogen III  (cytosol)
   Genes: WP_055472672.1

41. Coproporphyrinogen oxidase (O2 required) (CPPPGO), EC 1.3.3.3
   Coproporphyrinogen III + 2 H+ + O2 => 2 CO2 + 2 H2O + Protoporphyrinogen IX  (cytosol)
   Genes: WP_055470896.1 or WP_055472067.1

42. Protoporphyrinogen oxidase (aerobic) (PPPGO), EC 1.3.3.4
   1.5 O2 + Protoporphyrinogen IX => 3 H2O + Protoporphyrin  (cytosol)
   Genes: WP_055472056.1

43. Ferrochelatase (FCLT), EC 4.99.1.1
   Fe2+ + Protoporphyrin => 2 H+ + Protoheme  (cytosol)

44. Oxygen Independent coproporphyrinogen-III oxidase (CPPPGO2), EC 1.3.99.22
   2 S-Adenosyl-L-methionine + Coproporphyrinogen III => 2 CO2 + 2 5'-Deoxyadenosine + 2 L-Methionine + Protoporphyrinogen IX  (cytosol)
   Genes: WP_055470896.1

45. 5'-deoxyadenosine nuclosidase (5DOAN)
   5'-Deoxyadenosine + H2O => 5'-deoxyribose + Adenine  (cytosol)

46. O-Phospho-4-hydroxy-L-threonine:2-oxoglutarate aminotransferase (OHPBAT), EC 2.6.1.52
   L-Glutamate + 2-Oxo-3-hydroxy-4-phosphobutanoate <=> 2-Oxoglutarate + O-Phospho-4-hydroxy-L-threonine  (cytosol)
   Genes: WP_055474169.1

47. 4-Hydroxy-L-threonine synthase (4HTHRS), EC 4.2.3.1
   H2O + O-Phospho-4-hydroxy-L-threonine => 4-Hydroxy-L-threonine + Phosphate  (cytosol)
   Genes: WP_055471380.1

48. 4-Hydroxy-L-threonine kinase (4HTHRK), EC 2.7.1
   4-Hydroxy-L-threonine + ATP => ADP + H+ + O-Phospho-4-hydroxy-L-threonine  (cytosol)

49. S-adenosylmethione:2-demethylmenaquinone methyltransferase (AMMQT8_2)
   2-Demethylmenaquinone 8 + S-Adenosyl-L-methionine => S-Adenosyl-L-homocysteine + H+ + Menaquinone 8  (cytosol)
   Genes: WP_055471131.1 or WP_055471767.1

50. 4-amino-2-methyl-5-phosphomethylpyrimidine synthetase (AMPMS)
   5-amino-1-(5-phospho-D-ribosyl)imidazole + H2O => 4-Amino-2-methyl-5-phosphomethylpyrimidine + 2 Formate + 4 H+  (cytosol)
   Genes: WP_055471729.1

51. Phosphomethylpyrimidine kinase (PMPK), EC 2.7.4.7
   4-Amino-2-methyl-5-phosphomethylpyrimidine + ATP => 2-Methyl-4-amino-5-hydroxymethylpyrimidine diphosphate + ADP  (cytosol)

52. 4-amino-2-methyl-5-phosphomethylpyrimidine synthetase (AMPMS2)
   5-amino-1-(5-phospho-D-ribosyl)imidazole + H2O + Nicotinamide adenine dinucleotide => 4-Amino-2-methyl-5-phosphomethylpyrimidine + 2 Formate + 3 H+ + Nicotinamide adenine dinucleotide - reduced  (cytosol)
   Genes: WP_055471729.1

53. Aspartate 1-decarboxylase (ASP1DC), EC 4.1.1.15
   L-Aspartate + H+ => Beta-Alanine + CO2  (cytosol)
   Genes: WP_055473580.1

54. Pantothenate synthase (PANTS), EC 6.3.2.1
   Beta-Alanine + ATP + (R)-Pantoate => AMP + H+ + (R)-Pantothenate + Diphosphate  (cytosol)
   Genes: WP_055472450.1 or WP_079101466.1

55. Pantothenate kinase (PNTK), EC 2.7.1.33
   ATP + (R)-Pantothenate => D-4'-Phosphopantothenate + ADP + H+  (cytosol)
   Genes: WP_055470906.1 or WP_055472452.1

56. Phosphopantothenate-cysteine ligase (PPNCL2), EC 6.3.2.5
   D-4'-Phosphopantothenate + CTP + L-Cysteine => N-((R)-4-Phosphopantothenoyl)-L-cysteine + CMP + H+ + Diphosphate  (cytosol)
   Genes: WP_055472670.1

57. Phosphopantothenoylcysteine decarboxylase (PPCDC), EC 4.1.1.36
   N-((R)-4-Phosphopantothenoyl)-L-cysteine + H+ => CO2 + Pantetheine 4'-phosphate  (cytosol)
   Genes: WP_055472670.1

58. Pantetheine-phosphate adenylyltransferase (PTPATi), EC 2.7.7.3
   ATP + H+ + Pantetheine 4'-phosphate => Dephospho-CoA + Diphosphate  (cytosol)
   Genes: WP_055474154.1

59. Dephospho-CoA kinase (DPCOAK), EC 2.7.1.24
   ATP + Dephospho-CoA => ADP + Coenzyme A + H+  (cytosol)
   Genes: WP_055471770.1

60. L-aspartate oxidase (ASPO5), EC 1.5.99
   L-Aspartate + Fumarate => H+ + Iminoaspartate + Succinate  (cytosol)
   Genes: WP_079101327.1

61. Quinolinate synthase (QULNS), EC 2.5.1.72
   Dihydroxyacetone phosphate + Iminoaspartate => 2 H2O + Phosphate + Quinolinate  (cytosol)
   Genes: WP_055474004.1

62. Nicotinate-nucleotide diphosphorylase (carboxylating) (NNDPR), EC 2.4.2.19
   2 H+ + 5-Phospho-alpha-D-ribose 1-diphosphate + Quinolinate => CO2 + Nicotinate D-ribonucleotide + Diphosphate  (cytosol)
   Genes: WP_079101328.1

63. Biotin synthase (BTS3r), EC 2.8.1.6
   Dethiobiotin + 2 Sulfur <=> Biotin + Hydrogen sulfide  (cytosol)
   Genes: WP_055473351.1

64. Cobinamide adenyltransferase (CBIAT), EC 2.5.1.17
   ATP + Cobinamide + H+ <=> Adenosyl cobinamide + Inorganic triphosphate  (cytosol)
   Genes: WP_055472239.1

65. Cob(I)alamin adenosyltransferase (CBLAT), EC 2.5.1.17
   ATP + Cob(I)alamin + H+ <=> Adenosylcobalamin + Inorganic triphosphate  (cytosol)
   Genes: WP_055472239.1

66. Cobinamide adenyltransferase (CBIAT_DELETE)
   ATP + Cobinamide + H2O => Adenosyl cobinamide + Phosphate + Diphosphate  (cytosol)

67. Cob(I)alamin adenosyltransferase (CBLAT_DELETE), EC 2.5.1.17
   ATP + Cob(I)alamin + H2O => Adenosylcobalamin + Phosphate + Diphosphate  (cytosol)

68. Chorismate pyruvate lyase (CHRPL), EC 4.1.3.40
   Chorismate => 4-Hydroxybenzoate + Pyruvate  (cytosol)
   Genes: WP_055470283.1

69. 3,4-Dihydroxy-2-butanone-4-phosphate synthase (DB4PS), EC 4.1.99.12
   D-Ribulose 5-phosphate => 3,4-dihydroxy-2-butanone 4-phosphate + Formate + H+  (cytosol)
   Genes: WP_079101561.1

70. Riboflavin synthase (RBFSa), EC 2.5.1.78
   4-(1-D-Ribitylamino)-5-aminouracil + 3,4-dihydroxy-2-butanone 4-phosphate => 6,7-Dimethyl-8-(1-D-ribityl)lumazine + 2 H2O + Phosphate  (cytosol)
   Genes: WP_055471948.1 and WP_055471951.1

71. Riboflavin synthase (RBFSb), EC 2.5.1.9
   2 6,7-Dimethyl-8-(1-D-ribityl)lumazine => 4-(1-D-Ribitylamino)-5-aminouracil + Riboflavin  (cytosol)
   Genes: WP_055471948.1 and WP_055471951.1

72. Riboflavin kinase (RBFK), EC 2.7.1.26
   ATP + Riboflavin => ADP + FMN + H+  (cytosol)
   Genes: WP_055471124.1 or WP_079101615.1

73. FMN adenylyltransferase (FMNAT), EC 2.7.7.2
   ATP + FMN + H+ => Flavin adenine dinucleotide oxidized + Diphosphate  (cytosol)
   Genes: WP_079101615.1

74. FMN reductase (FMNRx), EC 1.5.1.42
   FMN + H+ + Nicotinamide adenine dinucleotide - reduced => Reduced FMN + Nicotinamide adenine dinucleotide  (cytosol)
   Genes: WP_055473781.1

75. Erythrose 4-phosphate dehydrogenase (E4PD), EC 1.2.1.72
   D-Erythrose 4-phosphate + H2O + Nicotinamide adenine dinucleotide <=> 4-Phospho-D-erythronate + 2 H+ + Nicotinamide adenine dinucleotide - reduced  (cytosol)

76. Erythronate 4-phosphate (4per) dehydrogenase (PERD), EC 1.1.1.290
   4-Phospho-D-erythronate + Nicotinamide adenine dinucleotide <=> H+ + Nicotinamide adenine dinucleotide - reduced + 2-Oxo-3-hydroxy-4-phosphobutanoate  (cytosol)

77. FAD reductase (FADRx), EC 1.5.1.45
   Flavin adenine dinucleotide oxidized + H+ + Nicotinamide adenine dinucleotide - reduced => Flavin adenine dinucleotide reduced + Nicotinamide adenine dinucleotide  (cytosol)
   Genes: WP_079101240.1

78. Glutathione oxidoreductase (GTHOr), EC 1.8.1.7
   Oxidized glutathione + H+ + Nicotinamide adenine dinucleotide phosphate - reduced <=> 2 Reduced glutathione + Nicotinamide adenine dinucleotide phosphate  (cytosol)

79. GTP cyclohydrolase I (GTPCI), EC 3.5.4.16
   GTP + H2O => 2-Amino-4-hydroxy-6-(erythro-1,2,3-trihydroxypropyl)dihydropteridine triphosphate + Formate + H+  (cytosol)
   Genes: WP_055470170.1 or WP_079101056.1

80. Dihydroneopterin triphosphate pyrophosphatase (DNTPPA), EC 3.6.1.67
   2-Amino-4-hydroxy-6-(erythro-1,2,3-trihydroxypropyl)dihydropteridine triphosphate + H2O => Dihydroneopterin monophosphate + H+ + Diphosphate  (cytosol)
   Genes: WP_055470118.1 or WP_055470978.1 or WP_055471548.1 or WP_055472086.1 or WP_055472317.1 or WP_079101487.1 or WP_079101505.1

81. Dihydroneopterin monophosphate dephosphorylase (DNMPPA), EC 3.6.1.-
   Dihydroneopterin monophosphate + H2O => Dihydroneopterin + Phosphate  (cytosol)
   Genes: WP_055471817.1 or WP_079101505.1

82. Dihydroneopterin aldolase reversible (DHNPA2r), EC 4.1.2.25
   Dihydroneopterin <=> 6-hydroxymethyl dihydropterin + Glycolaldehyde  (cytosol)
   Genes: WP_055470173.1

83. 6-hydroxymethyl-dihydropterin pyrophosphokinase (HPPK2), EC 2.7.6.3
   6-hydroxymethyl dihydropterin + ATP => 6-hydroxymethyl-dihydropterin pyrophosphate + AMP + H+  (cytosol)
   Genes: WP_055470172.1

84. GTP cyclohydrolase II (25drapp) (GTPCII2), EC 3.5.4.25
   GTP + 3 H2O => 2,5-Diamino-6-(ribosylamino)-4-(3H)-pyrimidinone 5'-phosphate + Formate + 2 H+ + Diphosphate  (cytosol)
   Genes: WP_079101561.1

85. Diaminohydroxyphosphoribosylaminopryrimidine deaminase (25drapp) (DHPPDA2), EC 3.5.4.26
   2,5-Diamino-6-(ribosylamino)-4-(3H)-pyrimidinone 5'-phosphate + H+ + H2O => 5-Amino-6-(5'-phosphoribosylamino)uracil + Ammonium  (cytosol)
   Genes: WP_055471953.1

86. 5-amino-6-(5-phosphoribosylamino)uracil reductase (APRAUR), EC 1.1.1.193
   5-Amino-6-(5'-phosphoribosylamino)uracil + H+ + Nicotinamide adenine dinucleotide phosphate - reduced => 5-Amino-6-(5'-phosphoribitylamino)uracil + Nicotinamide adenine dinucleotide phosphate  (cytosol)
   Genes: WP_055471953.1

87. Pyrimidine phosphatase (PMDPHT), EC 3.1.3.-
   5-Amino-6-(5'-phosphoribitylamino)uracil + H2O => 4-(1-D-Ribitylamino)-5-aminouracil + Phosphate  (cytosol)

88. GTP diphosphokinase (GTPDPK), EC 2.7.6.5
   ATP + GTP => AMP + Guanosine 3'-diphosphate 5'-triphosphate + H+  (cytosol)
   Genes: WP_055471871.1

89. Guanosine 3'-diphosphate 5'-triphosphate 3'-diphosphatase (GDPTPDP), EC 3.1.7.2
   Guanosine 3'-diphosphate 5'-triphosphate + H2O => GTP + Diphosphate  (cytosol)

90. Hydroxymethylpyrimidine kinase (ATP) (HMPK1), EC 2.7.1.49
   4-Amino-5-hydroxymethyl-2-methylpyrimidine + ATP => 4-Amino-2-methyl-5-phosphomethylpyrimidine + ADP + H+  (cytosol)

91. Isochorismate synthase (ICHORS), EC 5.4.4.2
   Chorismate <=> Isochorismate  (cytosol)

92. Isochorismatase (ICHORT), EC 3.3.2.1
   H2O + Isochorismate => 2,3-Dihydro-2,3-dihydroxybenzoate + Pyruvate  (cytosol)

93. 2,3-dihydro-2,3-dihydroxybenzoate dehydrogenase (DHBD), EC 1.3.1.28
   2,3-Dihydro-2,3-dihydroxybenzoate + Nicotinamide adenine dinucleotide <=> 2,3-Dihydroxybenzoate + H+ + Nicotinamide adenine dinucleotide - reduced  (cytosol)
   Genes: WP_055470591.1 or WP_055471735.1

94. 2,3-dihydroxybenzoate adenylate synthase (DHBS), EC 2.7.7.58
   2,3-Dihydroxybenzoate + ATP + H+ => (2,3-Dihydroxybenzoyl)adenylate + Diphosphate  (cytosol)

95. Enterochelin synthase (ENTCS)
   3 (2,3-Dihydroxybenzoyl)adenylate + 3 L-seryl-AMP => 6 AMP + Enterochelin + 9 H+  (cytosol)
   Genes: WP_055470814.1

96. 2,3-dihydroxybenzoate adenylate synthase (DHBSr), EC 2.7.7.58
   2,3-Dihydroxybenzoate + ATP => (2,3-Dihydroxybenzoyl)adenylate + Diphosphate  (cytosol)

97. Lipoyl(octanoyl) transferase (LIPOCT)
   H+ + Octanoyl-ACP (n-C8:0ACP) => Acyl carrier protein + Octanoate (protein bound)  (cytosol)
   Genes: WP_055472895.1

98. Lipoate synthase (LIPOS)
   [4Fe-4S] iron-sulfur cluster + 2 S-Adenosyl-L-methionine + H+ + Nicotinamide adenine dinucleotide + Octanoate (protein bound) => [2Fe-2S] iron-sulfur cluster + 2 5'-Deoxyadenosine + 2 Fe2+ + Lipoate (protein bound) + 2 L-Methionine + Nicotinamide adenine dinucleotide - reduced  (cytosol)
   Genes: WP_055472896.1

99. Biotin synthase (BTS5)
   [2Fe-2S] iron-sulfur cluster + S-Adenosyl-L-methionine + Dethiobiotin => [2Fe-1S] desulfurated iron-sulfur cluster + Biotin + 5'-Deoxyadenosine + H+ + L-Methionine  (cytosol)

100. ISC [2Fe-2S] regeneration (I2FE2SR)
   [2Fe-1S] desulfurated iron-sulfur cluster + IscS with bound sulfur + IscU scaffold protein => 4 H+ + IscS sulfur acceptor protein + IscU with bound [2Fe-2S] cluster  (cytosol)
   Genes: WP_055470363.1 and WP_055472545.1

101. ISC Cysteine desulfuration (ICYSDS)
   L-Cysteine + IscS sulfur acceptor protein => L-Alanine + IscS with bound sulfur  (cytosol)
   Genes: WP_055470363.1

102. ISC [2Fe-2S] Synthesis II (I2FE2SS2)
   Flavin adenine dinucleotide reduced + 2 Fe2+ + 2 IscS with bound sulfur + IscU with bound [2Fe-2S] cluster => Flavin adenine dinucleotide oxidized + 6 H+ + 2 IscS sulfur acceptor protein + IscU with two bound [2Fe-2S] clusters  (cytosol)
   Genes: WP_055470363.1 and WP_055472545.1

103. ISC [4Fe-4S] Reduction (I4FE4SR)
   Flavin adenine dinucleotide reduced + 2 H+ + IscU with two bound [2Fe-2S] clusters => Flavin adenine dinucleotide oxidized + IscU with bound [4Fe-4S] cluster  (cytosol)
   Genes: WP_055472545.1 or (WP_055470363.1 and WP_055472545.1)

104. ISC [4Fe-4S] Transfer (I4FE4ST)
   4 H+ + IscU with bound [4Fe-4S] cluster => [4Fe-4S] iron-sulfur cluster + IscU scaffold protein  (cytosol)
   Genes: (WP_055470363.1 and WP_055472545.1) or (WP_055472545.1 and WP_055474005.1)

105. ISC [2Fe-2S] Transfer (I2FE2ST)
   4 H+ + IscU with bound [2Fe-2S] cluster => [2Fe-2S] iron-sulfur cluster + IscU scaffold protein  (cytosol)
   Genes: (WP_055470363.1 and WP_055472545.1) or (WP_055472545.1 and WP_055474005.1)

106. 3-methyl-2-oxobutanoate hydroxymethyltransferase (MOHMT), EC 2.1.2.11
   3-Methyl-2-oxobutanoate + H2O + 5,10-Methylenetetrahydrofolate => 2-Dehydropantoate + 5,6,7,8-Tetrahydrofolate  (cytosol)
   Genes: WP_079101596.1

107. 2-dehydropantoate 2-reductase (DPR), EC 1.1.1.169
   2-Dehydropantoate + H+ + Nicotinamide adenine dinucleotide phosphate - reduced => Nicotinamide adenine dinucleotide phosphate + (R)-Pantoate  (cytosol)
   Genes: WP_055473439.1

108. NAD diphosphatase (NADDP), EC 3.6.1.9
   H2O + Nicotinamide adenine dinucleotide => AMP + 2 H+ + NMN  (cytosol)
   Genes: WP_055470592.1 or WP_055470708.1

109. NMN nucleosidase (NMNN), EC 3.2.2.14
   H2O + NMN => H+ + Nicotinamide + Alpha-D-Ribose 5-phosphate  (cytosol)

110. Nicotinamidase (NNAM), EC 3.5.1.19
   H2O + Nicotinamide => Nicotinate + Ammonium  (cytosol)
   Genes: WP_055472899.1

111. NAD kinase (NADK), EC 2.7.1.23
   ATP + Nicotinamide adenine dinucleotide => ADP + H+ + Nicotinamide adenine dinucleotide phosphate  (cytosol)
   Genes: WP_055473671.1

112. NAD synthase (nh3) (NADS1), EC 6.3.1.5
   ATP + Deamino-NAD+ + Ammonium => AMP + H+ + Nicotinamide adenine dinucleotide + Diphosphate  (cytosol)
   Genes: WP_055473022.1

113. Nmn hydrolysis (NMNR), EC 3.1.3.5
   H2O + NMN => Phosphate + N Ribosylnicotinamide C11H15N2O5  (extracellular space)
   Genes: WP_055471773.1

114. Pyridoxal kinase (PYDXK), EC 2.7.1.35
   ATP + Pyridoxal => ADP + H+ + Pyridoxal 5'-phosphate  (cytosol)

115. Ribosylnicotinamide kinase (RNMK), EC 2.7.1.22
   ATP + N Ribosylnicotinamide C11H15N2O5 => ADP + H+ + NMN  (cytosol)
   Genes: WP_055472316.1

116. (L-seryl)adenylate synthase (SERASr)
   ATP + H+ + L-Serine <=> Diphosphate + L-seryl-AMP  (cytosol)
   Genes: WP_055472297.1 or WP_079101451.1

117. Pyridoxine 5-phosphate phosphatase (PDXPP), EC 3.1.3.74
   H2O + Pyridoxine 5'-phosphate => Phosphate + Pyridoxine  (cytosol)
   Genes: WP_055470203.1 or WP_079101610.1

118. Pyridoxine kinase (PYDXNK), EC 2.7.1.35
   ATP + Pyridoxine => ADP + H+ + Pyridoxine 5'-phosphate  (cytosol)